Organism: Koleobacter methoxysyntrophicus NRmbB1, genome GCF_017301615.1 (Clostridia); 3 of 14 orthologous groups of one pathway present.

- GlnS, Glutamyl-tRNA synthetase (COG0008; EC 6.1.1.17): H0A61_RS06490 (WP_206709140.1, 484 aa)
  tRNA(Glu) + L-glutamate + ATP = L-glutamyl-tRNA(Glu) + AMP + diphosphate
- HemE, Uroporphyrinogen-III decarboxylase (COG0407; EC 4.1.1.37): H0A61_RS04155 (WP_206708716.1, 453 aa)
  uroporphyrinogen III + 4 H(+) = coproporphyrinogen III + 4 CO2
- HemN, Coproporphyrinogen III oxidase, SAM-dependent (COG0635; EC 1.3.98.3): H0A61_RS11960 (WP_206707327.1, 497 aa), H0A61_RS13140 (WP_206707540.1, 380 aa)
  coproporphyrinogen III + 2 S-adenosyl-L-methionine = protoporphyrinogen IX + 2 5'-deoxyadenosine + 2 L-methionine + 2 CO2
Not found in this genome: HemA (COG0373), HemL (COG0001), HemB (COG0113), HemC (COG0181), HemD (COG1587), HemF (COG0408), FldA (COG0716), HemY (COG1232), HemJ (COG1981), HemH (COG0276), CysG2 (COG1648)

Pathway or system: Heme biosynthesis.
